A KEGG organism pathway
Organism: Buchnera aphidicola F009 (Myzus persicae) (Prokaryotes > Bacteria > Enterobacteria > Buchnera)
Genes are placed on KEGG's reference pathway by orthology. The organism may not use every step.

Genes:
  dnak (BUMPF009_CDS00442): molecular chaperone DnaK [K04043]
  groel (BUMPF009_CDS00568): Groel [K04077; EC 5.6.1.7]
  htpg (BUMPF009_CDS00115): molecular chaperone HtpG [K04079]

Name of this pathway: Integrated stress response (ISR) signaling pathway - Buchnera aphidicola F009 (Myzus persicae)
KEGG pathway bapf04156
Class: Cellular Processes > Cell growth and death
